One subsystem of EMBL GEMs Bordetella bronchialis AU3182, a genome-scale metabolic model of Bordetella bronchialis AU3182: 113 reactions and 103 genes.
The model file names no subsystems; reactions are grouped by the subsystem or pathway that their identifiers have in BiGG, VMH, KEGG or MetaCyc, so a group may be only a fragment of its pathway.

reaction | equation | compartment | EC | gene rule | PMID
2-dehydro-D-gluconate reductase (NADH) | H+ + Nicotinamide adenine dinucleotide - reduced + 2-Dehydro-D-gluconate → D-Gluconate + Nicotinamide adenine dinucleotide | cytosol | - | WP_066350136.1 | -
5-dehydro-D-gluconate reductase | 5-Dehydro-D-gluconate + H+ + Nicotinamide adenine dinucleotide phosphate - reduced ⇌ D-Gluconate + Nicotinamide adenine dinucleotide phosphate | cytosol | 1.1.1.69 | WP_066357127.1 | -
Gluconokinase | ATP + D-Gluconate → 6-Phospho-D-gluconate + ADP + H+ | cytosol | 2.7.1.12 | WP_066353527.1 | -
2-dehydro-D-gluconate reductase (NADPH) | H+ + Nicotinamide adenine dinucleotide phosphate - reduced + 2-Dehydro-D-gluconate → D-Gluconate + Nicotinamide adenine dinucleotide phosphate | cytosol | 1.1.1.215 | WP_066350136.1 | -
2hh24dd hydratase | H2O + 2-Hydroxyhepta-2-4-dienedioate → 2,4-Dihydroxyhept-2-enedioate | cytosol | - | WP_066344437.1 | -
2,4-dihydroxyhept-2-ene-1,7-dioic acid aldolase | 2,4-Dihydroxyhept-2-enedioate → Pyruvate + Succinic semialdehyde | cytosol | 4.1.2.52 | WP_066347972.1 or (WP_066344453.1 and WP_066347972.1) | -
2-dehydro-3-deoxy-6-phosphogalactonate aldolase | 2-Dehydro-3-deoxy-D-galactonate 6-phosphate ⇌ Glyceraldehyde 3-phosphate + Pyruvate | cytosol | 4.1.2.55 | WP_066343803.1 | -
Methylisocitrate lyase | Methylisocitrate ⇌ Pyruvate + Succinate | cytosol | 4.1.3.30 | WP_066343233.1 or WP_066349310.1 | -
3-hydroxycinnamate hydroxylase | 3-hydroxycinnamic acid + H+ + Nicotinamide adenine dinucleotide - reduced + O2 → 2,3-dihydroxicinnamic acid + H2O + Nicotinamide adenine dinucleotide | cytosol | 1.14.13.127 | WP_066357702.1 | -
2,3-dihydroxycinnamate 1,2-dioxygenase | 2,3-dihydroxicinnamic acid + O2 → H+ + 2-hydroxy-6-ketononatrienedioate | cytosol | 1.13.11.16 | - | -
2-hydroxy-6-ketononotrienedioate hydrolase | H2O + 2-hydroxy-6-ketononatrienedioate → Fumarate + H+ + 2-Oxopent-4-enoate | cytosol | 3.7.1.14 | WP_066353590.1 | -
2-oxopent-4-enoate hydratase | H2O + 2-Oxopent-4-enoate → 4-Hydroxy-2-oxopentanoate | cytosol | 4.2.1.80 | WP_066344437.1 | -
4-hydroxy-2-oxopentanoate aldolase | 4-Hydroxy-2-oxopentanoate → Acetaldehyde + Pyruvate | cytosol | 4.1.3.39 | - | -
Aldehyde dehydrogenase (acetaldehyde, NAD) | Acetaldehyde + H2O + Nicotinamide adenine dinucleotide → Acetate + 2 H+ + Nicotinamide adenine dinucleotide - reduced | cytosol | 1.2.1.5 | WP_066342720.1 or WP_066353512.1 or WP_066357714.1 or WP_066359676.1 or WP_082988321.1 | -
3-(3-hydroxy-phenyl)propionate hydroxylase | 3-(3-hydroxy-phenyl)propionate + H+ + Nicotinamide adenine dinucleotide - reduced + O2 → 3-(2,3-Dihydroxyphenyl)propanoate + H2O + Nicotinamide adenine dinucleotide | cytosol | 1.14.13.127 | WP_066357702.1 | -
2,3-dihydroxypheylpropionate 1,2-dioxygenase | 3-(2,3-Dihydroxyphenyl)propanoate + O2 → H+ + 2-Hydroxy-6-oxonona-2,4-diene-1,9-dioate | cytosol | 1.13.11.16 | - | -
2-hydroxy-6-ketonona-2,4-dienedioic acid hydrolase | H2O + 2-Hydroxy-6-oxonona-2,4-diene-1,9-dioate → H+ + 2-Oxopent-4-enoate + Succinate | cytosol | 3.7.1.14 | WP_066353590.1 | -
Arabinose-5-phosphate isomerase | D-Ribulose 5-phosphate ⇌ D-Arabinose 5-phosphate | cytosol | 5.3.1.13 | WP_066343579.1 | -
N-acetylmuramate 6-phosphate hydrolase | N-acetylmuramate 6-phosphate + H2O → N-Acetyl-D-glucosamine 6-phosphate + D-Lactate | cytosol | 4.2.1.126 | - | -
N-acetylmannosamine 6-phosphate epimerase | N-Acetyl-D-mannosamine 6-phosphate ⇌ N-Acetyl-D-glucosamine 6-phosphate | cytosol | 5.1.3.9 | - | -
N-Acetylneuraminate lyase | N-Acetylneuraminate → N-Acetyl-D-mannosamine + Pyruvate | cytosol | 4.1.3.3 | WP_066348268.1 or WP_066355277.1 | -
N-acetyl-D-mannosamine kinase | N-Acetyl-D-mannosamine + ATP → N-Acetyl-D-mannosamine 6-phosphate + ADP + H+ | cytosol | 2.7.1.60 | WP_066343558.1 | -
Alcohol dehydrogenase (methanol) | Methanol + Nicotinamide adenine dinucleotide ⇌ Formaldehyde + H+ + Nicotinamide adenine dinucleotide - reduced | cytosol | 1.1.1.244 | WP_082993837.1 | -
Alcohol dehydrogenase (glycerol) | D-Glyceraldehyde + H+ + Nicotinamide adenine dinucleotide - reduced ⇌ Glycerol + Nicotinamide adenine dinucleotide | cytosol | 1.1.1.72 | WP_066343080.1 or WP_082993837.1 | -
Glycerol kinase | ATP + Glycerol → ADP + Glycerol 3-phosphate + H+ | cytosol | 2.7.1.30 | WP_066356069.1 | -
Glycerol-3-phosphate dehydrogenase (NADP) | Glycerol 3-phosphate + Nicotinamide adenine dinucleotide phosphate ⇌ Dihydroxyacetone phosphate + H+ + Nicotinamide adenine dinucleotide phosphate - reduced | cytosol | 1.1.1.94 | WP_066356543.1 | -
Alcohol dehydrogenase (butanol) | Nicotinamide adenine dinucleotide + Butanol ⇌ Butanal + H+ + Nicotinamide adenine dinucleotide - reduced | cytosol | 1.1.1, 1.1.1.- | WP_082993837.1 | -
Aldehyde dehydrogenase (butanal, NAD) | Butanal + H2O + Nicotinamide adenine dinucleotide → Butyrate (n-C4:0) + 2 H+ + Nicotinamide adenine dinucleotide - reduced | cytosol | - | WP_066353512.1 | -
Aldehyde dehydrogenase (phenylacetaldehyde, NAD) | H2O + Nicotinamide adenine dinucleotide + Phenylacetaldehyde ⇌ 2 H+ + Nicotinamide adenine dinucleotide - reduced + Phenylacetic acid | cytosol | 1.2.1.5 | WP_066342720.1 or WP_066344319.1 | -
Phenylacetate-CoA ligase | ATP + Coenzyme A + Phenylacetic acid → AMP + Phenylacetyl-CoA + Diphosphate | cytosol | 6.2.1.30 | WP_066353040.1 or WP_066356651.1 | -
Ring 1,2-phenylacetyl-CoA epoxidase (NADPH) | H+ + Nicotinamide adenine dinucleotide phosphate - reduced + O2 + Phenylacetyl-CoA → H2O + Nicotinamide adenine dinucleotide phosphate + Ring 1,2-epoxyphenylacetyl-CoA | cytosol | - | - | -
Ring 1,2-epoxyphenylacetyl-CoA isomerase (oxepin-CoA forming) | Ring 1,2-epoxyphenylacetyl-CoA ⇌ 2-oxepin-2(3H)-ylideneacetyl-CoA | cytosol | - | WP_066353044.1 | -
Oxepin-CoA hydrolase/ 3-oxo-5,6-dehydrosuberyl-CoA semialdehyde dehydrogenase (NADP+) | 2-oxepin-2(3H)-ylideneacetyl-CoA + 2 H2O + Nicotinamide adenine dinucleotide phosphate → 3-oxo-5,6-dehydrosuberyl-CoA + 2 H+ + Nicotinamide adenine dinucleotide phosphate - reduced | cytosol | - | WP_066345162.1 | -
3-oxo-5,6-dehydrosuberyl-CoA thiolase | 3-oxo-5,6-dehydrosuberyl-CoA + Coenzyme A → 2,3-dehydroadipyl-CoA + Acetyl-CoA | cytosol | 2.3.1.223 | WP_066352032.1 and WP_066353044.1 | -
2,3-dehydroadipyl-CoA hydratase | 2,3-dehydroadipyl-CoA + H2O ⇌ (3S)-3-Hydroxyadipyl-CoA | cytosol | 4.2.1.17 | WP_066358113.1 or WP_066359257.1 | -
3-hydroxyadipyl-CoA dehydrogenase (NAD+) | (3S)-3-Hydroxyadipyl-CoA + Nicotinamide adenine dinucleotide ⇌ H+ + Nicotinamide adenine dinucleotide - reduced + 3-Oxoadipyl-CoA | cytosol | 1.1.1.35 | WP_066344219.1 or WP_066351189.1 | -
Allantoate amidohydrolase | Allantoate + 2 H+ + 2 H2O → CO2 + 2 Ammonium + (-)-Ureidoglycolate | cytosol | 3.5.3.9 | WP_082993460.1 | -
Altronate hydrolase | D-Altronate → 2-Dehydro-3-deoxy-D-gluconate + H2O | cytosol | 4.2.1.7 | WP_066344455.1 | -
2-dehydro-3-deoxygluconokinase | 2-Dehydro-3-deoxy-D-gluconate + ATP → 2-Dehydro-3-deoxy-D-gluconate 6-phosphate + ADP + H+ | cytosol | 2.7.1.45 | WP_066345236.1 | -
L-fucose isomerase | D Arabinose ⇌ D-Ribulose | cytosol | 5.3.1.3 | WP_066346153.1 | -
L-arabinose isomerase | L-Arabinose ⇌ L-Ribulose | cytosol | 5.3.1.4 | - | -
L-ribulokinase (L-ribulose) | ATP + L-Ribulose → ADP + H+ + L-Ribulose 5-phosphate | cytosol | 2.7.1.16 | - | -
L-ribulose-phosphate 4-epimerase | L-Ribulose 5-phosphate ⇌ D-Xylulose 5-phosphate | cytosol | 5.1.3.4 | WP_066345659.1 or WP_066671036.1 | -
3,5-cyclic-nucleotide phosphodiesterase | H2O + Cyclic diguanosine monophosphate → H+ + 5-Phosphoguanylyl(3->5)guanosine | cytosol | - | WP_066344373.1 or WP_066346372.1 or WP_066355349.1 or WP_066356077.1 or WP_066356171.1 | -
Formyl-CoA Transferase | Formyl-CoA + Oxalate ⇌ Formate + Oxalyl-CoA | cytosol | 2.8.3.16 | WP_066359023.1 | -
Glycerol-2-phosphate phosphatase | Glycerol 2-phosphate + H2O → Glycerol + Phosphate | cytosol | 3.1.3.19 | WP_066346217.1 | -
Galactarate dehydratase | D-Galactarate → 5-Dehydro-4-deoxy-D-glucarate + H2O | cytosol | 4.2.1.42 | WP_066344129.1 or WP_066353012.1 | -
5-dehydro-4-deoxyglucarate aldolase | 5-Dehydro-4-deoxy-D-glucarate → 2-Hydroxy-3-oxopropanoate + Pyruvate | cytosol | 4.1.2.20 | WP_066352079.1 | -
Hydroxypyruvate isomerase | Hydroxypyruvate ⇌ 2-Hydroxy-3-oxopropanoate | cytosol | 5.3.1.22 | WP_066345427.1 | -
Tartronate semialdehyde reductase | 2-Hydroxy-3-oxopropanoate + H+ + Nicotinamide adenine dinucleotide - reduced ⇌ (R)-Glycerate + Nicotinamide adenine dinucleotide | cytosol | 1.1.1.60 | WP_066345711.1 or WP_066346421.1 or WP_066350080.1 or WP_066354624.1 | -
Galactonate dehydratase | D-Galactonate → 2-Dehydro-3-deoxy-D-galactonate + H2O | cytosol | 4.2.1.6 | WP_066343798.1 or WP_066343803.1 | -
2-dehydro-3-deoxygalactonokinase | 2-Dehydro-3-deoxy-D-galactonate + ATP → 2-Dehydro-3-deoxy-D-galactonate 6-phosphate + ADP + H+ | cytosol | 2.7.1.58 | WP_066343810.1 | -
A-galactosidase (melibiose) | H2O + Melibiose → D-Galactose + D-Glucose | cytosol | 3.2.1.22 | WP_066354377.1 | -
Galactokinase | ATP + D-Galactose ⇌ ADP + Alpha-D-Galactose 1-phosphate + H+ | cytosol | 2.7.1.6 | - | -
UDPglucose--hexose-1-phosphate uridylyltransferase | Alpha-D-Galactose 1-phosphate + UDPglucose ⇌ D-Glucose 1-phosphate + UDPgalactose | cytosol | 2.7.7.12 | - | -
Phosphoglucomutase | D-Glucose 1-phosphate ⇌ D-Glucose 6-phosphate | cytosol | 5.4.2.5 | WP_066344316.1 | -
Alpha,alpha-trehalose-phosphate synthase (UDP-forming) | D-Glucose 6-phosphate + UDPglucose → H+ + Alpha,alpha'-Trehalose 6-phosphate + UDP | cytosol | 2.4.1.15 | WP_066347015.1 | -
Trehalose-6-phosphate hydrolase | H2O + Alpha,alpha'-Trehalose 6-phosphate → D-Glucose 6-phosphate + D-Glucose | cytosol | 3.2.1.93 | WP_066351066.1 | -
Trehalose-phosphatase | H2O + Alpha,alpha'-Trehalose 6-phosphate → Phosphate + Trehalose | cytosol | 3.1.3.12 | WP_066347015.1 or WP_066356741.1 or WP_082988525.1 | -
Maltose trehalose isomerase | Trehalose ⇌ Maltose | cytosol | 5.4.99.16 | WP_066351066.1 or WP_066351068.1 | -
Amylomaltase (maltotriose) | Maltose + Maltotriose → D-Glucose + Maltotetraose | cytosol | 2.4.1.25 | WP_066351083.1 | -
Amylomaltase (maltotetraose) | Maltose + Maltotetraose → D-Glucose + Maltopentaose | cytosol | 2.4.1.25 | WP_066351083.1 | -
Amylomaltase (maltopentaose) | Maltose + Maltopentaose → D-Glucose + Maltohexaose | cytosol | 2.4.1.25 | WP_066351083.1 | -
Amylomaltase (maltohexaose) | Maltose + Maltohexaose → D-Glucose + Maltoheptaose | cytosol | 2.4.1.25 | WP_066351083.1 | -
Maltodextrin glucosidase (maltoheptaose) | H2O + Maltoheptaose → D-Glucose + Maltohexaose | cytosol | 3.2.1.20 | WP_066354377.1 | -
Maltodextrin glucosidase (maltohexaose) | H2O + Maltohexaose → D-Glucose + Maltopentaose | cytosol | 3.2.1.20 | WP_066354377.1 | -
Maltodextrin glucosidase (maltopentaose) | H2O + Maltopentaose → D-Glucose + Maltotetraose | cytosol | 3.2.1.74 | WP_066354377.1 | -
Maltodextrin glucosidase (maltotetraose) | H2O + Maltotetraose → D-Glucose + Maltotriose | cytosol | - | WP_066354377.1 | -
Maltodextrin glucosidase (maltotriose) | H2O + Maltotriose → D-Glucose + Maltose | cytosol | 3.2.1.20 | WP_066354377.1 | -
Maltooligosyltrehalose synthase (maltotetraose) | Maltotetraose → Maltosyltrehalose | cytosol | - | WP_066351086.1 | -
Maltooligosyltrehalose trehalohydrolase (maltosyltrehalose) | H2O + Maltosyltrehalose → Maltose + Trehalose | cytosol | - | WP_082993714.1 | -
Maltooligosyltrehalose synthase (maltopentaose) | Maltopentaose → Maltotriosyltrehalose | cytosol | - | WP_066351086.1 | -
Maltooligosyltrehalose trehalohydrolase (maltotriosyltrehalose) | H2O + Maltotriosyltrehalose → Maltotriose + Trehalose | cytosol | - | WP_082993714.1 | -
Maltooligosyltrehalose synthase (maltohexaose) | Maltohexaose → Maltotetraosyltrehalose | cytosol | - | WP_066351086.1 | -
Maltooligosyltrehalose trehalohydrolase (maltotetraosyltrehalose) | H2O + Maltotetraosyltrehalose → Maltotetraose + Trehalose | cytosol | - | WP_082993714.1 | -
Maltooligosyltrehalose synthase (maltoheptaose) | Maltoheptaose → Maltopentaosyltrehalose | cytosol | - | WP_066351086.1 | -
Maltooligosyltrehalose trehalohydrolase (maltopentaosyltrehalose) | H2O + Maltopentaosyltrehalose → Maltopentaose + Trehalose | cytosol | - | WP_082993714.1 | -
UDPglucose 4-epimerase | UDPglucose ⇌ UDPgalactose | cytosol | 5.1.3.2 | WP_066345306.1 or WP_066346499.1 or WP_066346806.1 or WP_066351654.1 or WP_066356955.1 or WP_082993833.1 | -
Glucuronate isomerase (D-glucuronate) | D-Glucuronate ⇌ D-Fructuronate | cytosol | 5.3.1.12 | - | -
Mannonate oxidoreductase | D-Mannonate + Nicotinamide adenine dinucleotide ⇌ D-Fructuronate + H+ + Nicotinamide adenine dinucleotide - reduced | cytosol | 1.1.1.57 | WP_066353207.1 | -
Glucuronate isomerase (D-galacturonate) | D-Galacturonate ⇌ D-Tagaturonate | cytosol | 5.3.1.12 | - | -
Tagaturonate reductase | D-Altronate + Nicotinamide adenine dinucleotide ⇌ H+ + Nicotinamide adenine dinucleotide - reduced + D-Tagaturonate | cytosol | 1.1.1.58 | - | -
Hexokinase (D-mannose:ATP) | ATP + D-Mannose → ADP + H+ + D-Mannose 6-phosphate | cytosol | 2.7.1.7 | - | -
Phosphomannomutase | D-Mannose 1-phosphate ⇌ D-Mannose 6-phosphate | cytosol | 5.4.2.8 | WP_066343994.1 | -
Hydroxypyruvate reductase (NADH) | H+ + Hydroxypyruvate + Nicotinamide adenine dinucleotide - reduced → (R)-Glycerate + Nicotinamide adenine dinucleotide | cytosol | 1.1.1.81 | WP_066350136.1 or WP_066352097.1 or WP_066353180.1 or WP_066354626.1 or WP_066359009.1 or WP_082988215.1 | -
Hydroxypyruvate reductase (NADPH) | H+ + Hydroxypyruvate + Nicotinamide adenine dinucleotide phosphate - reduced → (R)-Glycerate + Nicotinamide adenine dinucleotide phosphate | cytosol | 1.1.1.81 | WP_066350136.1 or WP_066354626.1 | -
L-idonate 5-dehydrogenase | 5-Dehydro-D-gluconate + H+ + Nicotinamide adenine dinucleotide - reduced ⇌ L-Idonate + Nicotinamide adenine dinucleotide | cytosol | 1.1.1.366 | WP_066344118.1 | -
L-indonate 5-dehydrogenase (NADP) | 5-Dehydro-D-gluconate + H+ + Nicotinamide adenine dinucleotide phosphate - reduced → L-Idonate + Nicotinamide adenine dinucleotide phosphate | cytosol | 1.1.1.264 | WP_066344118.1 | -
B-galactosidase | H2O + Lactose → D-Galactose + D-Glucose | cytosol | 3.2.1.23 | WP_082993847.1 | -
B-galactosidase | H2O + Lactose → D-Galactose + D-Glucose | periplasm | 3.2.1.23 | WP_082993847.1 | -
Lactaldehyde dehydrogenase | H2O + L-Lactaldehyde + Nicotinamide adenine dinucleotide → 2 H+ + L-Lactate + Nicotinamide adenine dinucleotide - reduced | cytosol | 1.2.1.22 | WP_066342720.1 or WP_066343080.1 or WP_066353512.1 | -
Lacaldehyde reductase (S-propane-1,2-diol forming) | H+ + L-Lactaldehyde + Nicotinamide adenine dinucleotide - reduced ⇌ (S)-Propane-1,2-diol + Nicotinamide adenine dinucleotide | cytosol | 1.1.1.77 | WP_066350063.1 or WP_066350311.1 or WP_082993453.1 | -
Malate decarboxylating oxidoreductase (decarboxylating) | D-Malate + Nicotinamide adenine dinucleotide → CO2 + Nicotinamide adenine dinucleotide - reduced + Pyruvate | cytosol | 1.1.1.83 | WP_066350091.1 or WP_066351562.1 | -
D-mannonate hydrolyase | D-Mannonate → 2-Dehydro-3-deoxy-D-gluconate + H2O | cytosol | 4.2.1.8 | - | -
Phosphoglycolate phosphatase | 2-Phosphoglycolate + H2O → Glycolate + Phosphate | cytosol | 3.1.3.18 | WP_066344316.1 or WP_066346657.1 or WP_066356482.1 or WP_066359421.1 | -
Glycolate oxidase | Glycolate + Ubiquinone-8 → Glyoxylate + Ubiquinol-8 | cytosol | - | (WP_066352321.1 and WP_066352323.1) or (WP_066352319.1 and WP_066352321.1 and WP_066352323.1) | -
Glycolate oxidase | Glycolate + Menaquinone 8 → Glyoxylate + Menaquinol 8 | cytosol | - | (WP_066352321.1 and WP_066352323.1) or (WP_066352319.1 and WP_066352321.1 and WP_066352323.1) | -
Glycolate oxidase | 2-Demethylmenaquinone 8 + Glycolate → 2-Demethylmenaquinol 8 + Glyoxylate | cytosol | - | (WP_066352321.1 and WP_066352323.1) or (WP_066352319.1 and WP_066352321.1 and WP_066352323.1) | -
Ribose 1-phosphokinase | ATP + Alpha-D-Ribose 1-phosphate → ADP + H+ + D-Ribose 1,5-bisphosphate | cytosol | - | - | -
Ribose-1,5-bisphosphokinase | ATP + D-Ribose 1,5-bisphosphate → ADP + 5-Phospho-alpha-D-ribose 1-diphosphate | cytosol | 2.7.4.23 | WP_066345084.1 | -
Ribokinase | ATP + D-Ribose → ADP + H+ + Alpha-D-Ribose 5-phosphate | cytosol | 2.7.1.15 | - | -
Taurine dioxygenase | 2-Oxoglutarate + O2 + Taurine → Aminoacetaldehyde + CO2 + H+ + Sulfite + Succinate | cytosol | 1.14.11.17 | WP_066349756.1 | -
3-methyl-2-oxopentanoate dehydrogenase (ferredoxin) | (S)-3-Methyl-2-oxopentanoate + Coenzyme A + Ferredoxin (oxidized form 4:2) ⇌ CO2 + H+ + 2-Methylbutanoyl-CoA + Ferredoxin (reduced form 4:2) | cytosol | - | - | -
Acetate-CoA ligase (ADP-forming) | ATP + Coenzyme A + Propionate (n-C3:0) → ADP + Phosphate + Propanoyl-CoA | cytosol | 6.2.1.13 | WP_066346775.1 | -
2-methylcitrate synthase | H2O + Oxaloacetate + Propanoyl-CoA → 2-Methylcitrate + Coenzyme A + H+ | cytosol | 2.3.3.5 | WP_066353295.1 | -
2-methylcitrate dehydratase | 2-Methylcitrate → Cis-2-Methylaconitate + H2O | cytosol | 4.2.1.79 | WP_066349722.1 or WP_066353297.1 | -
2-methylisocitrate dehydratase | Cis-2-Methylaconitate + H2O ⇌ Methylisocitrate | cytosol | 4.2.1.99 | WP_066353341.1 or WP_066358392.1 | -
Phosphate acetyltransferase | Phosphate + Propanoyl-CoA → Coenzyme A + Propanoyl phosphate | cytosol | 2.3.1.8 | - | -
Propionate kinase | ADP + Propanoyl phosphate ⇌ ATP + Propionate (n-C3:0) | cytosol | 2.7.2.15 | WP_066353784.1 or WP_066356741.1 or WP_082988525.1 | -
Gamma-glutamyl-gamma aminobutyric acid dehydrogenase | Gamma-glutamyl-gamma-butyraldehyde + H2O + Nicotinamide adenine dinucleotide phosphate ⇌ Gamma-glutamyl-gamma aminobutyric acid + 2 H+ + Nicotinamide adenine dinucleotide phosphate - reduced | cytosol | 1.2.1.- | WP_066342720.1 or WP_066357714.1 or WP_082988321.1 | -
Gamma-glutamyl-gamma-aminobutyric acid hydrolase | Gamma-glutamyl-gamma aminobutyric acid + H2O → 4-Aminobutanoate + L-Glutamate | cytosol | 3.5.1.94 | - | -
Gamma glutamyl putrescine synthase | ATP + L-Glutamate + Putrescine → ADP + Gamma-glutamyl-putrescine + H+ + Phosphate | cytosol | 6.3.1.11 | - | -
Gamma glutamyl putrescine oxidase | Gamma-glutamyl-putrescine + H2O + O2 → Gamma-glutamyl-gamma-butyraldehyde + Hydrogen peroxide + Ammonium | cytosol | - | WP_066350267.1 | -

Subsystem: Alternate Carbon Metabolism